# Propanoate metabolism - Chondrinema litorale
KEGG pathway clit00640
Organism: Chondrinema litorale (Prokaryotes > Bacteria > Bacteroidota > Chondrinema)
Projected from a reference pathway through KEGG orthologs, so not all of it need apply to this organism.
Class: Metabolism > Carbohydrate metabolism

Propanoyl-CoA metabolism, propanoyl-CoA => succinyl-CoA (module M00741, partly present)
1) Propanoyl-CoA => (S)-Methylmalonyl-CoA. ATP + Propanoyl-CoA + HCO3- <=> ADP + Orthophosphate + (S)-Methylmalonyl-CoA (R01859, EC 6.4.1.3). Catalysed by propionyl-CoA carboxylase beta subunit: OQ292_06345.
2) (S)-Methylmalonyl-CoA <=> (R)-Methylmalonyl-CoA. (R)-Methylmalonyl-CoA <=> (S)-Methylmalonyl-CoA (R02765, EC 5.1.99.1). Catalysed by methylmalonyl-CoA/ethylmalonyl-CoA epimerase: mce (OQ292_13425).
3) (R)-Methylmalonyl-CoA <=> Succinyl-CoA (R00833, EC 5.4.99.2). Catalysed by methylmalonyl-CoA mutase: OQ292_13395, scpA (OQ292_13400).

Further reactions
Propanoyl-CoA <=> Propionyladenylate. Propionyladenylate + CoA <=> AMP + Propanoyl-CoA (R00926, EC 6.2.1.1). Catalysed by acetyl-CoA synthetase: acs (OQ292_01305).
Propionyladenylate <=> Propanoate. ATP + Propanoate <=> Diphosphate + Propionyladenylate (R01354, EC 6.2.1.1). Catalysed by acetyl-CoA synthetase: acs.
Thiamin diphosphate + 2-Oxobutanoate => 2-(alpha-Hydroxypropyl)thiamine diphosphate. 2-Oxobutanoate + Thiamin diphosphate <=> 2-(alpha-Hydroxypropyl)thiamine diphosphate + CO2 (R10996, EC 1.2.4.4). Catalysed by 2-oxoisovalerate dehydrogenase E1 component: OQ292_18805.
2-(alpha-Hydroxypropyl)thiamine diphosphate + Enzyme N6-(lipoyl)lysine <=> Enzyme N6-(S-propyldihydrolipoyl)lysine + Thiamin diphosphate (R10997, EC 1.2.4.4). Catalysed by 2-oxoisovalerate dehydrogenase E1 component: OQ292_18805.
Enzyme N6-(dihydrolipoyl)lysine => Enzyme N6-(lipoyl)lysine. Enzyme N6-(dihydrolipoyl)lysine + NAD+ <=> Enzyme N6-(lipoyl)lysine + NADH + H+ (R07618, EC 1.8.1.4). Catalysed by dihydrolipoyl dehydrogenase: lpdA (OQ292_03050), lpdA (OQ292_16805).
Propenoyl-CoA => Propanoyl-CoA. Propanoyl-CoA + NADP+ <=> Propenoyl-CoA + NADPH + H+ (R00919, EC 1.3.1.-). Catalysed by acrylyl-CoA reductase (NADPH): OQ292_35490.
beta-Alanine <=> 3-Oxopropanoate. beta-Alanine + 2-Oxoglutarate <=> 3-Oxopropanoate + L-Glutamate (R00908, EC 2.6.1.19). Catalysed by 4-aminobutyrate aminotransferase / (S)-3-amino-2-methylpropionate transaminase / 5-aminovalerate transaminase: gabT (OQ292_28665).
Acetyl-CoA => Malonyl-CoA. ATP + Acetyl-CoA + HCO3- <=> ADP + Orthophosphate + Malonyl-CoA (R00742, EC 6.4.1.2). Catalysed by acetyl-CoA carboxylase, biotin carboxylase subunit: accC (OQ292_18000); acetyl-CoA carboxylase carboxyl transferase subunit alpha: OQ292_14560; acetyl-CoA carboxylase carboxyl transferase subunit beta: accD (OQ292_12910); acetyl-CoA carboxylase biotin carboxyl carrier protein: accB (OQ292_17995).
Succinate <=> Succinyl-CoA. ATP + Succinate + CoA <=> ADP + Orthophosphate + Succinyl-CoA (R00405, EC 6.2.1.5). Catalysed by succinyl-CoA synthetase alpha subunit: sucD (OQ292_12095); succinyl-CoA synthetase beta subunit: sucC (OQ292_04510).
Glycerone phosphate => Methylglyoxal. Glycerone phosphate <=> Methylglyoxal + Orthophosphate (R01016, EC 4.2.3.3). Catalysed by methylglyoxal synthase: OQ292_18765.
